7-cyano-7-deazaguanine biosynthesis in Kosakonia oryziphila

Class: Purine metabolism. Proteins placed by automatic annotation (unreviewed entries).

Member: 6-carboxytetrahydropterin synthase (EC 4.1.2.50). Genes: GA0061070_101850 (A0A1C4DTJ6)
  7,8-dihydroneopterin 3'-triphosphate + H2O = 6-carboxy-5,6,7,8-tetrahydropterin + triphosphate + acetaldehyde + 2 H(+) [RHEA:27966]
Member: 7-carboxy-7-deazaguanine synthase (EC 4.3.99.3). Genes: queE (GA0061070_101849, A0A1C4DTF4)
  6-carboxy-5,6,7,8-tetrahydropterin + H(+) = 7-carboxy-7-carbaguanine + NH4(+) [RHEA:27974]
Member: 7-cyano-7-deazaguanine synthase (EC 6.3.4.20). Genes: queC (GA0061070_103124, A0A1C4F569)
  7-carboxy-7-carbaguanine + NH4(+) + 2 ATP = 7-cyano-7-carbaguanine + 2 AMP + 2 diphosphate + 2 H(+) [RHEA:27982]
